Lipoprotein biosynthesis (diacylglyceryl transfer) in Parahaliea maris

Class: Protein modification. Proteins placed by automatic annotation (unreviewed entries).

Member: phosphatidylglycerol--prolipoprotein diacylglyceryl transferase (EC 2.5.1.145). Genes: lgt (FV139_09970, A0A5C9A0B8)
  L-cysteinyl-[prolipoprotein] + a 1,2-diacyl-sn-glycero-3-phospho-(1'-sn-glycerol) = an S-1,2-diacyl-sn-glyceryl-L-cysteinyl-[prolipoprotein] + sn-glycerol 1-phosphate + H(+) [RHEA:56712]
